Peptidoglycan biosynthesis in Brucella microti (strain CCM 4915)
Subsystem of Path2Models BMID000000141273, a genome-scale metabolic model of Brucella microti (strain CCM 4915). It holds 14 reactions and 21 genes.
The model assigns no subsystems; reactions are grouped by the KEGG pathway of their KEGG reaction, so a group may be only a fragment of its pathway. Arrows are two-way because the pipeline did not curate directions.

1. UDP-N-acetylmuramoyl-L-alanyl-D-glutamyl-meso-2,6-diaminoheptanedioate:D-alanyl-D-alanine ligase(ADP-forming) (MNXR5251_i), EC 6.3.2.10, 6.3.2.15
   H(+) + UDP-N-acetylmuramoyl-L-alanyl-D-glutamyl-6-carboxy-L-lysyl-D-alanyl-D-alanine + ADP + phosphate <=> UDP-N-acetylmuramoyl-L-alanyl-D-gamma-glutamyl-meso-2,6-diaminoheptanedioate(4-) + ATP + D-alanyl-D-alanine  (intracellular)
   Genes: BMI_I1447 or MetaCyc_GJUE_1443_MONOMER
   KEGG R04617

2. D-alanine:D-alanine ligase (ADP-forming) (MNXR614_i), EC 6.3.2.4
   H(+) + D-alanyl-D-alanine + ADP + phosphate <=> 2 D-alanine zwitterion + ATP  (intracellular)
   Genes: BMI_I1282 or BMI_I1440 or MetaCyc_GJUE_1279_MONOMER or MetaCyc_GJUE_1436_MONOMER
   KEGG R01150

3. UDP-N-acetylmuramoyl-L-alanyl-D-glutamyl-L-lysine:alanyl-D-alanine ligase (ADP-forming) (MNXR56012_i), EC 6.3.2.10
   H(+) + ADP + UDP-N-acetyl-alpha-D-muramoyl-L-alanyl-gamma-D-glutamyl-L-lysyl-D-alanyl-D-alanine + phosphate <=> ATP + D-alanyl-D-alanine + UDP-N-acetylmuramoyl-L-alanyl-D-gamma-glutamyl-L-lysine(3-)  (intracellular)
   Genes: BMI_I1447
   KEGG R04573

4. UDP-N-acetylmuramoyl-L-alanyl-D-glutamate:(L)-meso-2,6-diaminoheptanedioate gamma-ligase (ADP-forming) (MNXR5186_i), EC 6.3.2.13
   H(+) + UDP-N-acetylmuramoyl-L-alanyl-D-gamma-glutamyl-meso-2,6-diaminoheptanedioate(4-) + ADP + phosphate <=> ATP + meso-2,6-diaminopimelic acid dizwitterion + UDP-N-acetylmuramoyl-L-alanyl-D-glutamate(4-)  (intracellular)
   Genes: BMI_I1448 or MetaCyc_GJUE_1444_MONOMER
   KEGG R02788

5. UDP-N-acetylmuramoyl-L-alanine:D-glutamate ligase(ADP-forming) (MNXR5205_i), EC 6.3.2.9
   H(+) + ADP + phosphate + UDP-N-acetylmuramoyl-L-alanyl-D-glutamate(4-) <=> UDP-N-acetylmuramoyl-L-alaninate(3-) + ATP + D-glutamate  (intracellular)
   Genes: BMI_I1445 or MetaCyc_GJUE_1441_MONOMER
   KEGG R02783

6. UDP-N-acetylmuramate:L-alanine ligase (ADP-forming) (MNXR55986_i), EC 6.3.2.8
   H(+) + UDP-N-acetylmuramoyl-L-alaninate(3-) + ADP + phosphate <=> ATP + L-alanine zwitterion + UDP-N-acetyl-alpha-D-muramate  (intracellular)
   Genes: BMI_I1442 or MetaCyc_GJUE_1438_MONOMER
   KEGG R03193

7. UDP-N-acetylmuramate:NADP+ oxidoreductase (MNXR56251_i), EC 1.1.1.158
   H(+) + NADH(2-) + UDP-N-acetyl-3-O-(1-carboxylatovinyl)-alpha-D-glucosamine <=> UDP-N-acetyl-alpha-D-muramate + NAD(+)  (intracellular)
   Genes: BMI_I1441
   KEGG R03191

8. UDP-N-acetylmuramate:NADP+ oxidoreductase (MNXR55988_i), EC 1.1.1.158
   H(+) + UDP-N-acetyl-3-O-(1-carboxylatovinyl)-alpha-D-glucosamine + NADPH <=> NADP(+) + UDP-N-acetyl-alpha-D-muramate  (intracellular)
   Genes: BMI_I1441 or MetaCyc_GJUE_1437_MONOMER
   KEGG R03192

9. undecaprenyl-diphosphate phosphohydrolase (MNXR56541_i), EC 3.6.1.27
   H2O + Undecaprenyl diphosphate <=> H(+) + ditrans,octacis-undecaprenyl phosphate + phosphate  (intracellular)
   Genes: BMI_II1036
   KEGG R05627

10. UDPMurAc(oyl-L-Ala-D-gamma-Glu-L-Lys-D-Ala-D-Ala):undecaprenyl-phosphate phospho-N-acetylmuramoyl-pentapeptide-transferase (MNXR59903_i), EC 2.7.8.13
   undecaprenyldiphosphonato-N-acetylmuramoyl-L-alanyl-D-gamma-glutamyl-L-lysyl-D-alanyl-D-alanine + UMP(2-) <=> UDP-N-acetyl-alpha-D-muramoyl-L-alanyl-gamma-D-glutamyl-L-lysyl-D-alanyl-D-alanine + ditrans,octacis-undecaprenyl phosphate  (intracellular)
   Genes: BMI_I1446
   KEGG R05629

11. UDP-N-acetylmuramoyl-L-alanyl-gamma-D-glutamyl-meso-2,6-diaminopimeloyl-D-alanyl-D-alanine:undecaprenyl-phosphate phospho-N-acetylmuramoyl-pentapeptide-transferase (MNXR36199_i), EC 2.7.8.13
   UDP-N-acetylmuramoyl-L-alanyl-D-glutamyl-6-carboxy-L-lysyl-D-alanyl-D-alanine + ditrans,octacis-undecaprenyl phosphate <=> N-acetylmuramoyl-L-alanyl-D-glutamyl-meso-2,6-diaminopimelyl-D-alanyl-D-alanine-diphosphoundecaprenol + UMP(2-)  (intracellular)
   Genes: BMI_I1446 or MetaCyc_GJUE_1442_MONOMER
   KEGG R05630

12. UDP-N-acetyl-D-glucosamine:undecaprenyl-diphospho-N-acetylmuramoyl-L-alanyl-gamma-D-glutamyl-meso-2,6-diaminopimeloyl-D-alanyl-D-alanine 4-beta-N-acetylglucosaminlytransferase (MNXR55985_i), EC 2.4.1.227
   H(+) + N-acetylmuramoyl-L-alanyl-D-glutamyl-meso-2,6-diaminopimelyl-D-alanyl-D-alanine-diphosphoundecaprenyl-N-acetylglucosamine + UDP <=> N-acetylmuramoyl-L-alanyl-D-glutamyl-meso-2,6-diaminopimelyl-D-alanyl-D-alanine-diphosphoundecaprenol + UDP-N-acetyl-alpha-D-glucosamine(2-)  (intracellular)
   Genes: BMI_I1443 or MetaCyc_GJUE_1439_MONOMER
   KEGG R05032, R06174

13. Phosphoenolpyruvate:UDP-N-acetyl-D-glucosamine 1-carboxyvinyl-transferase (MNXR55980_i), EC 2.5.1.7
   UDP-N-acetyl-alpha-D-glucosamine(2-) + phosphoenolpyruvate <=> UDP-N-acetyl-3-O-(1-carboxylatovinyl)-alpha-D-glucosamine + phosphate  (intracellular)
   Genes: BMI_I258 or MetaCyc_GJUE_258_MONOMER
   KEGG R00660

14. UDP-N-acetyl-D-glucosamine:N-acetyl-alpha-D-muramyl(oyl-L-Ala-gamma-D-Glu-L-Lys-D-Ala-D-Ala)-diphosphoundecaprenol 4-beta-N-acetylglucosaminlytransferase (MNXR55984_i), EC 2.4.1.227
   H(+) + undecaprenyldiphosphonato-N-acetyl-(N-acetylglucosaminyl)muramoyl-L-alanyl-gamma-D-glutamyl-L-lysyl-D-alanyl-D-alanine + UDP <=> undecaprenyldiphosphonato-N-acetylmuramoyl-L-alanyl-D-gamma-glutamyl-L-lysyl-D-alanyl-D-alanine + UDP-N-acetyl-alpha-D-glucosamine(2-)  (intracellular)
   Genes: BMI_I1443
   KEGG R05662, R06173

Genes: BMI_I1447, MetaCyc_GJUE_1443_MONOMER, BMI_I1448, MetaCyc_GJUE_1444_MONOMER, BMI_I1442, MetaCyc_GJUE_1438_MONOMER, BMI_I1445, MetaCyc_GJUE_1441_MONOMER, BMI_I1282, BMI_I1440, MetaCyc_GJUE_1279_MONOMER, MetaCyc_GJUE_1436_MONOMER, BMI_I258, MetaCyc_GJUE_258_MONOMER, BMI_I1441, MetaCyc_GJUE_1437_MONOMER, BMI_II1036, BMI_I1443, BMI_I1446, MetaCyc_GJUE_1442_MONOMER, MetaCyc_GJUE_1439_MONOMER